Protein export - Zingiber officinale (ginger)
KEGG pathway zof03060
Organism: Zingiber officinale (ginger) (Eukaryotes > Plants > Monocots > Ginger family)
Genes are placed on KEGG's reference pathway by orthology. The organism may not use every step.
Class: Genetic Information Processing > Folding, sorting and degradation

## Genes
  121969190: ATPase GET3B-like [K01551; EC 7.3.2.7, 7.3.-.-]
  121972764: ATPase GET3A-like [K01551; EC 7.3.2.7, 7.3.-.-]
  121974302: ATPase GET3B-like [K01551; EC 7.3.2.7, 7.3.-.-]
  121982240: ATPase GET3A-like [K01551; EC 7.3.2.7, 7.3.-.-]
  122002811: ATPase GET3B-like isoform X1 [K01551; EC 7.3.2.7, 7.3.-.-]
  122007078: ATPase GET3B-like [K01551; EC 7.3.2.7, 7.3.-.-]
  122008759: ATPase GET3A-like [K01551; EC 7.3.2.7, 7.3.-.-]
  122015772: ATPase GET3A-like [K01551; EC 7.3.2.7, 7.3.-.-]
  122031585: ATPase GET3A-like [K01551; EC 7.3.2.7, 7.3.-.-]
  122038165: ATPase GET3A-like [K01551; EC 7.3.2.7, 7.3.-.-]
  122009112: protein translocase subunit SECA1, chloroplastic-like [K03070; EC 7.4.2.8]
  122014493: protein translocase subunit SECA1, chloroplastic-like [K03070; EC 7.4.2.8]
  122018868: protein translocase subunit SECA2, chloroplastic-like [K03070; EC 7.4.2.8]
  122022645: protein translocase subunit SECA2, chloroplastic-like isoform X1 [K03070; EC 7.4.2.8]
  121971846: chloroplast processing peptidase-like [K03100; EC 3.4.21.89]
  121976888: chloroplast processing peptidase-like [K03100; EC 3.4.21.89]
  122009564: thylakoidal processing peptidase 1, chloroplastic-like isoform X1 [K03100; EC 3.4.21.89]
  122016170: thylakoidal processing peptidase 1, chloroplastic-like [K03100; EC 3.4.21.89]
  122026315: probable thylakoidal processing peptidase 2, chloroplastic [K03100; EC 3.4.21.89]
  122030481: probable thylakoidal processing peptidase 2, chloroplastic isoform X1 [K03100; EC 3.4.21.89]
  122042957: thylakoidal processing peptidase 1, chloroplastic-like [K03100; EC 3.4.21.89]
  122047469: thylakoidal processing peptidase 1, chloroplastic-like [K03100; EC 3.4.21.89]
  121970501: signal recognition particle 54 kDa protein 2 [K03106; EC 3.6.5.4]
  121975577: signal recognition particle 54 kDa protein 2-like [K03106; EC 3.6.5.4]
  121980298: signal recognition particle 54 kDa protein, chloroplastic-like [K03106; EC 3.6.5.4]
  121984211: signal recognition particle 54 kDa protein, chloroplastic-like [K03106; EC 3.6.5.4]
  122042047: signal recognition particle 54 kDa protein 2-like isoform X1 [K03106; EC 3.6.5.4]
  122046564: signal recognition particle 54 kDa protein 2-like [K03106; EC 3.6.5.4]
  122051671: cell division protein FtsY homolog, chloroplastic-like [K03110]
  121989256: protein transport protein Sec61 subunit gamma [K07342]
  121998202: protein transport protein Sec61 subunit gamma [K07342]
  122008254: protein transport protein Sec61 subunit gamma-like [K07342]
  122017516: protein transport protein Sec61 subunit gamma-like [K07342]
  122052030: protein transport protein Sec61 subunit gamma-like [K07342]
  122056548: protein transport protein Sec61 subunit gamma-like [K07342]
  122000148: protein transport protein Sec61 subunit beta-like [K09481]
  122000939: protein transport protein Sec61 subunit beta-like [K09481]
  122001151: protein transport protein Sec61 subunit beta-like [K09481]
  122003753: protein transport protein Sec61 subunit beta-like [K09481]
  122005222: protein transport protein Sec61 subunit beta-like [K09481]
  122018812: protein transport protein Sec61 subunit beta-like [K09481]
  122020211: protein transport protein Sec61 subunit beta-like [K09481]
  122038930: protein transport protein Sec61 subunit beta-like [K09481]
  122040480: protein transport protein Sec61 subunit beta-like [K09481]
  122045003: protein transport protein Sec61 subunit beta-like [K09481]
  122050388: protein transport protein Sec61 subunit beta-like [K09481]
  121969873: luminal-binding protein 3-like [K09490; EC 5.6.1.10]
  121974981: luminal-binding protein 3-like [K09490; EC 5.6.1.10]
  122026991: luminal-binding protein 2 [K09490; EC 5.6.1.10]
  122029409: luminal-binding protein 2 [K09490; EC 5.6.1.10]
  122032896: luminal-binding protein 3-like [K09490; EC 5.6.1.10]
  122034238: luminal-binding protein 3-like [K09490; EC 5.6.1.10]
  121970207: protein transport protein Sec61 subunit alpha-like [K10956]
  121975291: protein transport protein Sec61 subunit alpha-like [K10956]
  122008214: protein transport protein Sec61 subunit alpha-like [K10956]
  122015286: protein transport protein Sec61 subunit alpha-like [K10956]
  122026884: protein transport protein Sec61 subunit alpha-like [K10956]
  122029348: protein transport protein Sec61 subunit alpha-like [K10956]
  122031922: protein transport protein Sec61 subunit alpha-like [K10956]
  122032114: preprotein translocase subunit SECY, chloroplastic-like [K10956]
  122034313: protein transport protein Sec61 subunit alpha-like [K10956]
  122034656: preprotein translocase subunit SECY, chloroplastic-like [K10956]
  122006771: signal recognition particle receptor subunit beta-like [K12272]
  121985055: uncharacterized protein LOC121985055 [K12275]
  122020420: signal peptidase complex subunit 3B-like [K12948; EC 3.4.-.-]
  121992695: signal peptidase complex catalytic subunit SEC11A-like [K13280; EC 3.4.21.89]
  121996654: signal peptidase complex catalytic subunit SEC11A-like [K13280; EC 3.4.21.89]
  122010125: uncharacterized protein LOC122010125 isoform X1 [K13280; EC 3.4.21.89]
  122010126: signal peptidase complex catalytic subunit SEC11A-like isoform X1 [K13280; EC 3.4.21.89]
  122024487: signal peptidase complex catalytic subunit SEC11A-like [K13280; EC 3.4.21.89]
  122002862: protein GET1-like [K22384]
  122007132: protein GET1-like [K22384]
  121980473: protein GET4-like [K23387]
  121984384: protein GET4-like [K23387]
  122041409: transmembrane protein 208 homolog [K27164]
  122045909: transmembrane protein 208 homolog [K27164]
